EMBL GEMs Salinicoccus halodurans H3B36: Valine, leucine and isoleucine degradation
Organism: Salinicoccus halodurans H3B36
6 reactions and 4 genes.
The model file names no subsystems; reactions are grouped by the subsystem or pathway that their identifiers have in BiGG, VMH, KEGG or MetaCyc, so a group may be only a fragment of its pathway.

reaction | equation | compartment | EC | gene rule | PMID
ECOAH9ir: 2 Methylprop 2 enoyl CoA  2 Methylbut 2 enoyl CoA | H2O + Trans-2-Methylbut-2-enoyl-CoA <-> (S)-3-Hydroxy-2-methylbutyryl-CoA | cytosol | 4.2.1.17 | WP_046789736.1 | -
HACD9: 3 hydroxyacyl CoA dehydrogenase  2 Methylacetoacetyl CoA | Nicotinamide adenine dinucleotide + (S)-3-Hydroxy-2-methylbutyryl-CoA <-> H+ + Nicotinamide adenine dinucleotide - reduced + 2-Methyl-3-acetoacetyl-CoA | cytosol | 1.1.1.35 | - | -
MACCOAT: 2-Methylacetyl-CoA thiolase | Coenzyme A + 2-Methyl-3-acetoacetyl-CoA -> Acetyl-CoA + Propanoyl-CoA | cytosol | 2.3.1.9 | - | -
OIVD1r: 2-oxoisovalerate dehydrogenase (acylating; 4-methyl-2-oxopentaoate) | 4-Methyl-2-oxopentanoate + Coenzyme A + Nicotinamide adenine dinucleotide -> CO2 + Nicotinamide adenine dinucleotide - reduced + Isovaleryl-CoA | cytosol | 1.2.1.25 | WP_046790230.1 and WP_046790231.1 and WP_046790232.1 | -
OIVD2: 2-oxoisovalerate dehydrogenase (acylating; 3-methyl-2-oxobutanoate) | 3-Methyl-2-oxobutanoate + Coenzyme A + Nicotinamide adenine dinucleotide -> CO2 + Nicotinamide adenine dinucleotide - reduced + Isobutyryl-CoA | cytosol | 1.2.1.25 | WP_046790230.1 and WP_046790231.1 and WP_046790232.1 | -
OIVD3: 2-oxoisovalerate dehydrogenase (acylating; 3-methyl-2-oxopentanoate) | (S)-3-Methyl-2-oxopentanoate + Coenzyme A + Nicotinamide adenine dinucleotide -> CO2 + Nicotinamide adenine dinucleotide - reduced + 2-Methylbutanoyl-CoA | cytosol | 1.2.1.25 | WP_046790230.1 and WP_046790231.1 and WP_046790232.1 | -